# Efferocytosis - Populus euphratica (Euphrates poplar)
KEGG pathway peu04148
Organism: Populus euphratica (Euphrates poplar) (Eukaryotes > Plants > Eudicots > Willow family)
Projected from a reference pathway through KEGG orthologs, so not all of it need apply to this organism.
Class: Cellular Processes > Transport and catabolism

Interactions and regulation (reference wiring, genes placed by orthology)
* ALA3 group (ALA3, 105131594 [DRS2], 105131596 [DRS2], 105108888 [DRS2], 105113568 [DRS2], 105141072 [DRS2]) binds 105118018 [TMEM30] group (105118018 [TMEM30], 105117743 [TMEM30], 105135239 [TMEM30], 105118012 [TMEM30]).
* ALA3 group changes state to Phosphatidylserine.
* 105108846 [RAB5C] binds SETH5 group (SETH5, VPS11, 105116122 [VPS3], 105124186 [VPS3], 105127408 [VPS3], 105126905 [VPS16], 105139848 [VPS16], 105140400 [VPS18], 105142504 [VPS18], 105130731 [VPS33A], 105137135 [VPS33A], 105125565 [VPS33A]).
* S-Adenosyl-L-methionine activates 105134211 [DNMT3].
* 105134211 [DNMT3] indirectly inhibits 105110215 [DUSP2S].
* 105126518 [PQLC2] group (105126518 [PQLC2], 105136860 [PQLC2], 105115030 [PQLC2], 105137299 [PQLC2]) changes state to L-Arginine.
* VPS11 group (VPS11, 105126905 [VPS16], 105139848 [VPS16], 105140400 [VPS18], 105142504 [VPS18], 105130731 [VPS33A], 105137135 [VPS33A], 105125565 [VPS33A], 105126577 [VPS39], 105110401 [VPS39], 105111538 [VPS41], 105111681 [VPS41]) binds RABG3D group (RABG3D, 105139893 [RAB7A], 105126950 [RAB7A], 105134724 [RAB7A], 105142643 [RAB7A], 105115082 [RAB7A], 105123881 [RAB7A]).

Genes
* SPHK1 (105138778): sphingosine kinase 1 isoform X1 [K04718; EC 2.7.1.91]
* MKK6 (105114862): mitogen-activated protein kinase kinase 6 [K04368; EC 2.7.12.2]
* 105134211: uncharacterized protein LOC105134211 isoform X1 [K17398; EC 2.1.1.37]
* ECA3 (105107602): calcium-transporting ATPase 3, endoplasmic reticulum-type [K05853; EC 7.2.2.10]
* 105110215: protein-tyrosine-phosphatase IBR5-like isoform X1 [K04459; EC 3.1.3.16, 3.1.3.48]
* 105131594: phospholipid-transporting ATPase 1-like [K14802; EC 7.6.2.1]
* 105131596: phospholipid-transporting ATPase 1-like isoform X1 [K14802; EC 7.6.2.1]
* 105108888: phospholipid-transporting ATPase 1-like [K14802; EC 7.6.2.1]
* 105113568: phospholipid-transporting ATPase 3-like isoform X1 [K14802; EC 7.6.2.1]
* ALA3 (105132378): phospholipid-transporting ATPase 3 [K14802; EC 7.6.2.1]
* 105141072: phospholipid-transporting ATPase 1-like [K14802; EC 7.6.2.1]
* 105118018: ALA-interacting subunit 3-like [K26935]
* 105117743: putative ALA-interacting subunit 2 [K26935]
* 105135239: ALA-interacting subunit 3-like [K26935]
* 105118012: ALA-interacting subunit 3-like [K26935]
* ROP9 (105142440): rac-like GTP-binding protein ARAC7 [K04392]
* 105109619: rac-like GTP-binding protein RAC2 [K04392]
* 105139559: rac-like GTP-binding protein ARAC8 [K04392]
* 105140663: rac-like GTP-binding protein RAC13 [K04392]
* 105128576: rac-like GTP-binding protein ARAC8 [K04392]
* 105131370: rac-like GTP-binding protein RAC2 [K04392]
* 105134644: rac-like GTP-binding protein RAC2 [K04392]
* 105132941: rac-like GTP-binding protein ARAC5 [K04392]
* 105138694: rac-like GTP-binding protein RHO1 [K04392]
* 105141222: rac-like GTP-binding protein 5 [K04392]
* 105116783: rac-like GTP-binding protein RHO1 isoform X1 [K04392]
* 105119177: rac-like GTP-binding protein 3 [K04392]
* 105140903: rac-like GTP-binding protein 5 [K04392]
* 105109887: rac-like GTP-binding protein ARAC1 [K04392]
* 105134424: calreticulin-3-like [K08057]
* 105116058: calreticulin-3-like [K08057]
* 105113086: calreticulin-3-like [K08057]
* 105125151: calreticulin isoform X1 [K08057]
* 105134292: calreticulin-like [K08057]
* 105113578: calreticulin-3-like [K08057]
* 105108846: ras-related protein RHN1-like [K07889]
* 105116122: LOW QUALITY PROTEIN: transforming growth factor-beta receptor-associated protein 1 homolog [K20177]
* 105124186: transforming growth factor-beta receptor-associated protein 1-like [K20177]
* 105127408: LOW QUALITY PROTEIN: transforming growth factor-beta receptor-associated protein 1 homolog [K20177]
* SETH5 (105135898): vacuolar protein sorting-associated protein 8 homolog isoform X1 [K20178]
* VPS11 (105111668): vacuolar protein-sorting-associated protein 11 homolog [K20179]
* 105126905: protein VACUOLELESS1-like isoform X1 [K20180]
* 105139848: protein VACUOLELESS1-like [K20180]
* 105140400: vacuolar protein sorting-associated protein 18 homolog [K20181]
* 105142504: vacuolar protein sorting-associated protein 18 homolog [K20181]
* 105130731: vacuolar protein-sorting-associated protein 33 homolog [K20182]
* 105137135: vacuolar protein-sorting-associated protein 33 homolog isoform X1 [K20182]
* 105125565: vacuolar protein-sorting-associated protein 33 homolog [K20182]
* 105126577: vam6/Vps39-like protein [K20183]
* 105110401: vam6/Vps39-like protein [K20183]
* 105111538: vacuolar protein sorting-associated protein 41 homolog isoform X1 [K20184]
* 105111681: vacuolar protein sorting-associated protein 41 homolog [K20184]
* 105139893: ras-related protein Rab7-like [K07897; EC 3.6.5.2]
* 105126950: ras-related protein Rab7 [K07897; EC 3.6.5.2]
* 105134724: ras-related protein Rab7 [K07897; EC 3.6.5.2]
* 105142643: ras-related protein Rab7-like [K07897; EC 3.6.5.2]
* RABG3D (105108838): ras-related protein Rab7 [K07897; EC 3.6.5.2]
* 105115082: ras-related protein Rab7-like [K07897; EC 3.6.5.2]
* 105123881: ras-related protein Rab7-like [K07897; EC 3.6.5.2]
* 105126518: lysosomal amino acid transporter 1 isoform X1 [K23678]
* 105136860: lysosomal amino acid transporter 1 [K23678]
* 105115030: uncharacterized protein LOC105115030 [K23678]
* 105137299: uncharacterized protein LOC105137299 [K23678]
* 105132324: arginase 1, mitochondrial-like [K01476; EC 3.5.3.1]
* 105120796: arginase 1, mitochondrial [K01476; EC 3.5.3.1]
* 105132905: ornithine decarboxylase-like [K01581; EC 4.1.1.17]
* 105109925: ornithine decarboxylase-like [K01581; EC 4.1.1.17]
* 105133776: cytochrome b-c1 complex subunit Rieske-4, mitochondrial-like [K00411; EC 7.1.1.8]
* 105123103: cytochrome b-c1 complex subunit Rieske-4, mitochondrial-like [K00411; EC 7.1.1.8]
* LIP1 (105108545): triacylglycerol lipase 1 [K01052; EC 3.1.1.13]
* 105113315: triacylglycerol lipase 2-like [K01052; EC 3.1.1.13]
* 105113316: triacylglycerol lipase 2-like [K01052; EC 3.1.1.13]
* 105113318: triacylglycerol lipase 2-like [K01052; EC 3.1.1.13]
* MPL1 (105110561): triacylglycerol lipase 2 [K01052; EC 3.1.1.13]

Compounds on the reference map, across all species
ATP; NAD+; S-Adenosyl-L-methionine; D-Glucose; L-Arginine; L-Methionine; UTP; L-Ornithine; Putrescine; Fatty acid; (S)-Lactate; Cholesterol; Prostaglandin E2; Cholesterol ester; Phosphatidylserine; 1-Acyl-sn-glycero-3-phosphocholine; Sphingosine 1-phosphate; Lipoxin A4; 25-Hydroxycholesterol; Cholest-5-ene-3beta,26-diol; Resolvin D1

Related pathways
* Glycolysis / Gluconeogenesis; Phagosome
